UDP-N-acetyl-alpha-D-glucosamine biosynthesis in Halobacillus dabanensis

Class: Nucleotide-sugar biosynthesis. Proteins placed by automatic annotation (unreviewed entries).

Sub-pathway: UDP-N-acetyl-alpha-D-glucosamine from N-acetyl-alpha-D-glucosamine 1-phosphate
Step 1 of 1: UDP-N-acetylglucosamine diphosphorylase (EC 2.7.7.23); glucosamine-1-phosphate N-acetyltransferase (EC 2.3.1.157). Genes: glmU (SAMN04487936_11914, A0A1I4AP08)
  N-acetyl-alpha-D-glucosamine 1-phosphate + UTP + H(+) = UDP-N-acetyl-alpha-D-glucosamine + diphosphate [RHEA:13509]
  alpha-D-glucosamine 1-phosphate + acetyl-CoA = N-acetyl-alpha-D-glucosamine 1-phosphate + CoA + H(+) [RHEA:13725]
